Organism: Ciona intestinalis. Proteins placed by automatic annotation (unreviewed entries).

Other members. Genes: LOC100183853 (A0A1W3JGZ9)

Pathway: tetrahydrobiopterin biosynthesis (cofactor biosynthesis) in Ciona intestinalis.
